Organism: Rattus norvegicus (translated from human by orthology)
Evidence: text mining, prediction, high-throughput screens or automatic expansion of pathway diagrams; not curated as such by hand

Text-mined or predicted regulation:
Signalling regulators without a cited paper, each acts on [this gene product]: Flt1 [Li2012]
Transcription factors without a cited paper, each regulates transcription of [this gene product]: A0A8I5ZMQ8, Egr1, Epas1, Esr1, Ets1, Fos, Foxa1, Foxp1, Gata2, Gata3, Hnf4a, Mitf, Spi1, Zfp263 [PAZAR, DoRothEA confidence D]; Nfyb, Tead2 [ReMap, DoRothEA confidence D]; Tfap2c [JASPAR, PAZAR, DoRothEA confidence C]

Target: Shb
Identifier: D3ZN31